AGORA2 Bacillus flexus 27Col1 1E: Terpenoid backbone biosynthesis
Organism: Bacillus flexus 27Col1 1E
18 reactions and 11 genes.

1. Dehydrosqualene desaturase (EC 1.14.99.-), EC 1.3.8.2
   Dehydrosqualene + 3 FAD => 4,4-Diaponeurosporene + 3 FADH2  (cytosol)
   Genes: g.209156.CDS.1884
   MetaNetX MNXR28330

2. 1-deoxy-D-xylulose 5-phosphate synthase, EC 4.1.3.37
   Glyceraldehyde 3-phosphate + H+ + Pyruvate => CO2 + 1-deoxy-D-xylulose 5-phosphate  (cytosol)
   Genes: g.209156.CDS.2345
   MetaNetX MNXR55306

3. 1-deoxy-D-xylulose reductoisomerase, reversible, EC 1.1.1.267
   1-deoxy-D-xylulose 5-phosphate + H+ + NADPH <=> 2-C-methyl-D-erythritol 4-phosphate + NADP+  (cytosol)
   Genes: g.209156.CDS.1309
   MetaNetX MNXR1818

4. 2-C-methyl-D-erythritol 4-phosphate cytidylyltransferase, EC 2.7.7.60
   2-C-methyl-D-erythritol 4-phosphate + CTP + H+ => 4-(cytidine 5-diphospho)-2-C-methyl-D-erythritol + Diphosphate  (cytosol)
   Genes: g.209156.CDS.5259
   MetaNetX MNXR69431

5. 4-(cytidine 5-diphospho)-2-C-methyl-D-erythritol kinase, EC 2.7.1.148
   4-(cytidine 5-diphospho)-2-C-methyl-D-erythritol + ATP => 2-phospho-4-(cytidine 5-diphospho)-2-C-methyl-D-erythritol + ADP + H+  (cytosol)
   Genes: g.209156.CDS.5217
   MetaNetX MNXR1102

6. 2-C-methyl-D-erythritol 2,4-cyclodiphosphate synthase, EC 4.6.1.12
   2-phospho-4-(cytidine 5-diphospho)-2-C-methyl-D-erythritol => 2-C-methyl-D-erythritol 2,4-cyclodiphosphate + CMP  (cytosol)
   Genes: g.209156.CDS.5329
   MetaNetX MNXR3474

7. 2C-methyl-D-erythritol 2,4 cyclodiphosphate dehydratase, EC 1.17.7.1
   2-C-methyl-D-erythritol 2,4-cyclodiphosphate + NADH => 1-hydroxy-2-methyl-2-(E)-butenyl 4-diphosphate + H2O + NAD+  (cytosol)
   Genes: g.209156.CDS.2830
   MetaNetX MNXR55700

8. 1-hydroxy-2-methyl-2-(E)-butenyl 4-diphosphate reductase (dmpp), EC 1.17.1.2
   1-hydroxy-2-methyl-2-(E)-butenyl 4-diphosphate + H+ + NADH => Dimethylallyl diphosphate + H2O + NAD+  (cytosol)
   Genes: g.209156.CDS.2707
   MetaNetX MNXR68731

9. 4-hydroxy-3-methylbut-2-enyl diphosphate reductase (NADP), reversible, EC 1.17.1.2
   1-hydroxy-2-methyl-2-(E)-butenyl 4-diphosphate + H+ + NADPH <=> Dimethylallyl diphosphate + H2O + NADP+  (cytosol)
   Genes: g.209156.CDS.2707
   MetaNetX MNXR71767

10. 1-hydroxy-2-methyl-2-(E)-butenyl 4-diphosphate reductase (ipdp), EC 1.17.1.2
   1-hydroxy-2-methyl-2-(E)-butenyl 4-diphosphate + H+ + NADH => H2O + Isopentenyl diphosphate + NAD+  (cytosol)
   Genes: g.209156.CDS.2707
   MetaNetX MNXR55660

11. geranylgeranyltranstransferase, EC 2.5.1.81
   2-trans,6-trans,10-trans-geranylgeranyl diphosphate(3-) + Isopentenyl diphosphate => all-trans-Pentaprenyl diphosphate + Diphosphate  (cytosol)
   Genes: g.209156.CDS.1653 or g.209156.CDS.1950
   MetaNetX MNXR71442

12. trans-pentaprenyltranstransferase, EC 2.5.1.90
   Isopentenyl diphosphate + all-trans-Pentaprenyl diphosphate => all-trans-Hexaprenyl diphosphate + Diphosphate  (cytosol)
   Genes: g.209156.CDS.1653 or g.209156.CDS.1950
   MetaNetX MNXR74519

13. trans-hexaprenyltranstransferase, EC 2.5.1.30
   all-trans-Hexaprenyl diphosphate + Isopentenyl diphosphate => all-trans-Heptaprenyl diphosphate + Diphosphate  (cytosol)
   Genes: g.209156.CDS.1950 and g.209156.CDS.1653
   MetaNetX MNXR69238

14. all-trans-Heptaprenyltransferase, EC 2.5.1.90
   all-trans-Heptaprenyl diphosphate + Isopentenyl diphosphate => all-trans-Octaprenyl diphosphate + Diphosphate  (cytosol)
   MetaNetX MNXR74518

15. isopentenyl-diphosphateNAD(P)+ oxidoreductase, EC 1.17.1.2
   1-hydroxy-2-methyl-2-(E)-butenyl 4-diphosphate + H+ + NADPH => H2O + Isopentenyl diphosphate + NADP+  (cytosol)
   Genes: g.209156.CDS.2707
   MetaNetX MNXR57060

16. geranylgeranyltransferase, EC 2.5.1.32
   2 2-trans,6-trans,10-trans-geranylgeranyl diphosphate(3-) <=> Prephytoene diphosphate + Diphosphate  (cytosol)
   Genes: g.209156.CDS.1263
   MetaNetX MNXR71200

17. geranylgeranyltransferase, EC 2.5.1.32
   Prephytoene diphosphate <=> Phytoene + Diphosphate  (cytosol)
   Genes: g.209156.CDS.1263
   MetaNetX MNXR8603

18. geranylgeranyltransferase, EC 2.5.1.32
   Prephytoene diphosphate <=> 15-cis-Phytoene + Diphosphate  (cytosol)
   Genes: g.209156.CDS.1263
   MetaNetX MNXR15602